Photosynthesis > photophosphorylation > photosystem II
Chara braunii, MapMan bin assignment (PLAZA 5.0)

Identifier: 1.1.1
Parent bin: Photosynthesis > photophosphorylation
Child terms with annotated genes: Photosynthesis > photophosphorylation > photosystem II > LHC-II complex (15); Photosynthesis > photophosphorylation > photosystem II > PS-II complex (7); Photosynthesis > photophosphorylation > photosystem II > assembly (24); Photosynthesis > photophosphorylation > photosystem II > repair and reassembly cycle (8); Photosynthesis > photophosphorylation > photosystem II > photosynthetic acclimation (19)

Photosynthesis > photophosphorylation > photosystem II > LHC-II complex (15):
CBR_g19118, CBR_g19126, CBR_g19130, CBR_g19131, CBR_g19133, CBR_g19139, CBR_g19140, CBR_g19141, CBR_g20151, CBR_g20154, CBR_g20155, CBR_g20157, CBR_g40841, CBR_g85882, CBR_g9133

Photosynthesis > photophosphorylation > photosystem II > PS-II complex (7):
CBR_g18875, CBR_g19770, CBR_g259, CBR_g30109, CBR_g33939, CBR_g37553, CBR_g38912

Photosynthesis > photophosphorylation > photosystem II > assembly (24):
CBR_g11122 CBR_g78876 CBR_g29933 CBR_g5606 CBR_g55374 CBR_g46441 CBR_g50568 CBR_g49097 CBR_g16972 CBR_g8730 CBR_g30711 CBR_g79424 CBR_g50572 CBR_g39624 CBR_g4596 CBR_g29875 CBR_g32244 CBR_g45311 CBR_g79494 CBR_g12742 CBR_g48120 CBR_g7994 CBR_g37527 CBR_g50764

Photosynthesis > photophosphorylation > photosystem II > repair and reassembly cycle (8):
CBR_g28672 CBR_g36283 CBR_g37206 CBR_g4126 CBR_g44435 CBR_g50344 CBR_g66797 CBR_g72637

Photosynthesis > photophosphorylation > photosystem II > photosynthetic acclimation (19):
CBR_g11898, CBR_g16874, CBR_g26291, CBR_g2783, CBR_g29842, CBR_g29877, CBR_g3452, CBR_g3552, CBR_g3554, CBR_g38036, CBR_g38554, CBR_g40031, CBR_g44937, CBR_g48703, CBR_g49885, CBR_g57971, CBR_g770, CBR_g8256, CBR_g84827
